A KEGG organism pathway
Organism: Pseudomonas sediminis (Prokaryotes > Bacteria > other Gammaproteobacteria > Pseudomonas)
Genes are placed on KEGG's reference pathway by orthology. The organism may not use every step.

Reactions:
  Acetyl-CoA <=> Acetoacetyl-CoA. 2 Acetyl-CoA <=> CoA + Acetoacetyl-CoA (R00238, EC 2.3.1.9). Catalysed by acetyl-CoA C-acetyltransferase: HNQ25_05530, HNQ25_06415, HNQ25_11880, HNQ25_14105, HNQ25_18785, HNQ25_20520.
  (S)-3-Hydroxy-3-methylglutaryl-CoA => Acetoacetate + Acetyl-CoA. (S)-3-Hydroxy-3-methylglutaryl-CoA <=> Acetyl-CoA + Acetoacetate (R01360, EC 4.1.3.4). Catalysed by hydroxymethylglutaryl-CoA lyase: HNQ25_09105, HNQ25_11845, HNQ25_13500.
  4-Aminobutanoate <=> Succinate semialdehyde. 4-Aminobutanoate + 2-Oxoglutarate <=> Succinate semialdehyde + L-Glutamate (R01648, EC 2.6.1.19). Catalysed by 5-aminovalerate/4-aminobutyrate aminotransferase: gabT (HNQ25_00175).
  Succinate semialdehyde => Succinate. Succinate semialdehyde + NAD+ + H2O <=> Succinate + NADH + H+ (R00713, EC 1.2.1.16). Catalysed by succinate-semialdehyde dehydrogenase / glutarate-semialdehyde dehydrogenase: gabD (HNQ25_00180), gabD (HNQ25_04660).
  Succinate semialdehyde => Succinate. Succinate semialdehyde + NADP+ + H2O <=> Succinate + NADPH + H+ (R00714, EC 1.2.1.16, 1.2.1.79). Catalysed by succinate-semialdehyde dehydrogenase / glutarate-semialdehyde dehydrogenase: gabD.
  Acetoacetate <=> Acetoacetyl-CoA. Succinyl-CoA + Acetoacetate <=> Succinate + Acetoacetyl-CoA (R00410, EC 2.8.3.5). Catalysed by 3-oxoacid CoA-transferase subunit A: HNQ25_18775; 3-oxoacid CoA-transferase subunit B: HNQ25_18780.
  Succinate <=> Fumarate. Quinone + Succinate <=> Hydroquinone + Fumarate (R02164, EC 1.3.5.1). Catalysed by succinate dehydrogenase flavoprotein subunit: HNQ25_12220; succinate dehydrogenase iron-sulfur subunit: HNQ25_12225; succinate dehydrogenase cytochrome b subunit: sdhC (HNQ25_12210); succinate dehydrogenase membrane anchor subunit: sdhD (HNQ25_12215).
  Pyruvate => (S)-2-Acetolactate. (S)-2-Acetolactate + CO2 <=> 2 Pyruvate (R00226, EC 2.2.1.6). Catalysed by acetolactate synthase I/II/III large subunit: HNQ25_06875, HNQ25_15315; acetolactate synthase I/III small subunit: ilvN (HNQ25_06880).
  Butanoyl-CoA => Crotonoyl-CoA. Butanoyl-CoA + FAD <=> FADH2 + Crotonoyl-CoA (R01175, EC 1.3.8.1). Catalysed by butyryl-CoA dehydrogenase: HNQ25_11885.
  Crotonoyl-CoA <=> (S)-3-Hydroxybutanoyl-CoA. (S)-3-Hydroxybutanoyl-CoA <=> Crotonoyl-CoA + H2O (R03026, EC 4.2.1.17). Catalysed by 3-hydroxyacyl-CoA dehydrogenase / enoyl-CoA hydratase / 3-hydroxybutyryl-CoA epimerase: HNQ25_14100; 3-hydroxyacyl-CoA dehydrogenase / enoyl-CoA hydratase / 3-hydroxybutyryl-CoA epimerase / enoyl-CoA isomerase: fadB (HNQ25_16535).
  (S)-3-Hydroxybutanoyl-CoA <=> Acetoacetyl-CoA. (S)-3-Hydroxybutanoyl-CoA + NAD+ <=> Acetoacetyl-CoA + NADH + H+ (R01975, EC 1.1.1.35). Catalysed by 3-hydroxyacyl-CoA dehydrogenase / enoyl-CoA hydratase / 3-hydroxybutyryl-CoA epimerase: HNQ25_14100; 3-hydroxyacyl-CoA dehydrogenase / enoyl-CoA hydratase / 3-hydroxybutyryl-CoA epimerase / enoyl-CoA isomerase: fadB.
  (S)-3-Hydroxybutanoyl-CoA <=> (R)-3-Hydroxybutanoyl-CoA (R03276, EC 5.1.2.3). Catalysed by 3-hydroxyacyl-CoA dehydrogenase / enoyl-CoA hydratase / 3-hydroxybutyryl-CoA epimerase: HNQ25_14100; 3-hydroxyacyl-CoA dehydrogenase / enoyl-CoA hydratase / 3-hydroxybutyryl-CoA epimerase / enoyl-CoA isomerase: fadB.
  (R)-3-Hydroxybutanoyl-CoA <=> Crotonoyl-CoA. (R)-3-Hydroxybutanoyl-CoA <=> Crotonoyl-CoA + H2O (R03027, EC 4.2.1.55). Catalysed by 3-hydroxybutyryl-CoA dehydratase: HNQ25_16940.
  (R)-3-Hydroxybutanoyl-CoA <=> Poly-beta-hydroxybutyrate. n (R)-3-Hydroxybutanoyl-CoA <=> Poly-beta-hydroxybutyrate + n CoA (R04254, EC 2.3.1.304). Catalysed by poly[(R)-3-hydroxyalkanoate] polymerase subunit PhaC: phaC (HNQ25_21870), phaC (HNQ25_21880).
  2-Hydroxyglutarate <=> 2-Hydroxyglutaryl-CoA. Acetyl-CoA + 2-Hydroxyglutarate <=> Acetate + 2-Hydroxyglutaryl-CoA (R04000, EC 2.8.3.12). Catalysed by glutaconate CoA-transferase, subunit A: HNQ25_05320; glutaconate CoA-transferase, subunit B: HNQ25_05325.
  Glutaconyl-1-CoA => Crotonoyl-CoA. Glutaconyl-1-CoA <=> Crotonoyl-CoA + CO2 (R03028, EC 1.3.8.6, 7.2.4.5). Catalysed by carboxybiotin decarboxylase: HNQ25_15915.

The pathway described above: Butanoate metabolism - Pseudomonas sediminis
KEGG pathway psej00650
Class: Metabolism > Carbohydrate metabolism
